A KEGG organism pathway
Organism: Serratia grimesii (Prokaryotes > Bacteria > Enterobacteria > Serratia)
Genes are placed on KEGG's reference pathway by orthology. The organism may not use every step.
Only part of this genome's gene assignments is listed here.

## Reactions
- 2,5-Dichloro-carboxymethylenebut-2-en-4-olide => 2,5-Dichloro-4-oxohex-2-enedioate. 2,5-Dichloro-carboxymethylenebut-2-en-4-olide + H2O <=> 2,5-Dichloro-4-oxohex-2-enedioate (R06835, EC 3.1.1.45). Catalysed by carboxymethylenebutenolidase: clcD (SGBXF1_00259).
- cis-2-Chloro-4-carboxymethylenebut-2-en-1,4-olide => 2-Chloromaleylacetate. cis-2-Chloro-4-carboxymethylenebut-2-en-1,4-olide + H2O <=> 2-Chloromaleylacetate (R05511, EC 3.1.1.45). Catalysed by carboxymethylenebutenolidase: clcD.
- trans-4-Carboxymethylenebut-2-en-4-olide => 2-Maleylacetate. trans-4-Carboxymethylenebut-2-en-4-olide + H2O <=> 2-Maleylacetate (R06838, EC 3.1.1.45). Catalysed by carboxymethylenebutenolidase: clcD.
- 4-Chlorocatechol => 3-Chloro-cis,cis-muconate. 4-Chlorocatechol + Oxygen <=> 3-Chloro-cis,cis-muconate (R04258, EC 1.13.11.1). Catalysed by catechol 1,2-dioxygenase: catA (SGBXF1_03048).
- cis-4-Carboxymethylenebut-2-en-4-olide => 2-Maleylacetate. cis-4-Carboxymethylenebut-2-en-4-olide + H2O <=> 2-Maleylacetate (R03893, EC 3.1.1.45). Catalysed by carboxymethylenebutenolidase: clcD.
- 3-Chloro-cis,cis-muconate => Protoanemonin. 3-Chloro-cis,cis-muconate <=> Protoanemonin + Hydrochloric acid + CO2 (R05390, EC 5.5.1.1). Catalysed by muconate cycloisomerase: catB (SGBXF1_03046).
- Protoanemonin => cis-Acetylacrylate. Protoanemonin + H2O <=> cis-Acetylacrylate (R05510, EC 3.1.1.45). Catalysed by carboxymethylenebutenolidase: clcD.
- Tetrachlorocatechol => Tetrachloro-cis,cis-muconate. Tetrachlorocatechol + Oxygen <=> Tetrachloro-cis,cis-muconate (R09134, EC 1.13.11.1). Catalysed by catechol 1,2-dioxygenase: catA.
- 2,3,5-Trichlorodienelactone => 2,3,5-Trichloromaleylacetate. 2,3,5-Trichlorodienelactone + H2O <=> 2,3,5-Trichloromaleylacetate (R09136, EC 3.1.1.45). Catalysed by carboxymethylenebutenolidase: clcD.

This pathway is Chlorocyclohexane and chlorobenzene degradation - Serratia grimesii.
KEGG pathway sgri00361
Class: Metabolism > Xenobiotics biodegradation and metabolism
